Lj0g3v0131909 targets
Lotus japonicus, PlantRegMap

Method: promoter motif matches that lie in conserved elements or pass the FunTFBS conservation filter

Targets with a functional binding site (FunTFBS) (41):
Lj0g3v0012629 Lj0g3v0020489 Lj0g3v0046319 Lj0g3v0058579 Lj0g3v0070099 Lj0g3v0070109 Lj0g3v0088419 Lj0g3v0173189 Lj0g3v0223709 Lj0g3v0230479 Lj0g3v0247899 Lj0g3v0250299 Lj0g3v0250309 Lj0g3v0312469 Lj0g3v0325409 Lj0g3v0350139 Lj1g3v0426650 Lj1g3v0426660 Lj1g3v1487390 Lj1g3v1798730 Lj1g3v1965120 Lj1g3v2627690 Lj1g3v2752320 Lj2g3v0346190 Lj2g3v0438880
Lj2g3v1455420 Lj2g3v1455440 Lj2g3v1560740 Lj2g3v1985320 Lj2g3v2830880 Lj3g3v0964340 Lj3g3v1665850 Lj3g3v1953370 Lj4g3v0409450 Lj4g3v1153070 Lj4g3v1759380 Lj4g3v2551460 Lj4g3v2832040 Lj4g3v2990170 Lj5g3v0900690 Lj5g3v0962240

Targets with a motif in a conserved element (267):
Lj0g3v0005119, Lj0g3v0005279, Lj0g3v0009329, Lj0g3v0015239, Lj0g3v0020419, Lj0g3v0020899, Lj0g3v0032649, Lj0g3v0038769, Lj0g3v0040779, Lj0g3v0042689, Lj0g3v0056109, Lj0g3v0056829, Lj0g3v0057839, Lj0g3v0059169, Lj0g3v0060309, Lj0g3v0062829, Lj0g3v0067689, Lj0g3v0071709, Lj0g3v0073609, Lj0g3v0086189, Lj0g3v0087439, Lj0g3v0093809, Lj0g3v0095339, Lj0g3v0103939, Lj0g3v0111309,
Lj0g3v0113359, Lj0g3v0115439, Lj0g3v0121919, Lj0g3v0131659, Lj0g3v0132819, Lj0g3v0134299, Lj0g3v0158829, Lj0g3v0163079, Lj0g3v0164719, Lj0g3v0170609, Lj0g3v0172449, Lj0g3v0172569, Lj0g3v0172579, Lj0g3v0175329, Lj0g3v0204389, Lj0g3v0204409, Lj0g3v0208009, Lj0g3v0213629, Lj0g3v0226789, Lj0g3v0236519, Lj0g3v0249159, Lj0g3v0272119.2, Lj0g3v0273059, Lj0g3v0274869, Lj0g3v0289369,
Lj0g3v0289609, Lj0g3v0289819, Lj0g3v0290159, Lj0g3v0291849, Lj0g3v0292839, Lj0g3v0293529, Lj0g3v0293749, Lj0g3v0293859, Lj0g3v0294349, Lj0g3v0294679, Lj0g3v0297589, Lj0g3v0297629, Lj0g3v0299949, Lj0g3v0300059, Lj0g3v0300429, Lj0g3v0301059, Lj0g3v0301079, Lj0g3v0301759, Lj0g3v0302569, Lj0g3v0303249, Lj0g3v0305149, Lj0g3v0306869, Lj0g3v0307809, Lj0g3v0307969, Lj0g3v0307979,
Lj0g3v0308039, Lj0g3v0308599, Lj0g3v0308619, Lj0g3v0308629, Lj0g3v0309039, Lj0g3v0309379, Lj0g3v0312849, Lj0g3v0312859, Lj0g3v0313039, Lj0g3v0314849, Lj0g3v0315659, Lj0g3v0315669, Lj0g3v0316429, Lj0g3v0316899, Lj0g3v0317049, Lj0g3v0317929, Lj0g3v0318579, Lj0g3v0318969, Lj0g3v0319159, Lj0g3v0319979, Lj0g3v0319989, Lj0g3v0320399, Lj0g3v0320809, Lj0g3v0322249, Lj0g3v0322269,
Lj0g3v0323009, Lj0g3v0324449, Lj0g3v0324919, Lj0g3v0325789, Lj0g3v0325879, Lj0g3v0326829, Lj0g3v0327329, Lj0g3v0328079, Lj0g3v0328639, Lj0g3v0328709, Lj0g3v0329199, Lj0g3v0329209, Lj0g3v0329609, Lj0g3v0330019, Lj0g3v0330219, Lj0g3v0330229, Lj0g3v0331069, Lj0g3v0331149, Lj0g3v0331909, Lj0g3v0332209, Lj0g3v0332929, Lj0g3v0334209, Lj0g3v0336609, Lj0g3v0336659, Lj0g3v0336779,
Lj0g3v0336849, Lj0g3v0339659, Lj0g3v0340389, Lj0g3v0341409, Lj0g3v0341869, Lj0g3v0342019, Lj0g3v0342609, Lj0g3v0343069, Lj0g3v0343949, Lj0g3v0344209, Lj0g3v0344839, Lj0g3v0345719, Lj0g3v0346079, Lj0g3v0346089, Lj0g3v0346429, Lj0g3v0346529, Lj0g3v0346639, Lj0g3v0346699, Lj0g3v0346739, Lj0g3v0347449, Lj0g3v0347459, Lj0g3v0348569, Lj0g3v0349669, Lj0g3v0350239, Lj0g3v0352109,
Lj0g3v0352529, Lj0g3v0352799, Lj0g3v0352969, Lj0g3v0352999, Lj0g3v0353819, Lj0g3v0354039, Lj0g3v0355529, Lj0g3v0355789, Lj0g3v0355819, Lj0g3v0355899, Lj0g3v0356179, Lj0g3v0356389, Lj0g3v0357119, Lj0g3v0357789, Lj0g3v0358459, Lj0g3v0360329, Lj0g3v0363859, Lj0g3v0363899, Lj0g3v0364059, Lj0g3v0364069, Lj1g3v0112650, Lj1g3v0117740, Lj1g3v0117750, Lj1g3v0162580, Lj1g3v0491040,
Lj1g3v1943910, Lj1g3v2095760, Lj1g3v2096130, Lj1g3v2156600, Lj1g3v2300850, Lj1g3v2809280, Lj1g3v2983450, Lj1g3v3053700, Lj1g3v3137730, Lj1g3v3137810, Lj1g3v3407650, Lj1g3v3580630, Lj1g3v3716200, Lj1g3v3918100, Lj1g3v3964740, Lj1g3v4579310, Lj1g3v4984120, Lj1g3v5060380, Lj2g3v0360380, Lj2g3v0435490, Lj2g3v0636120, Lj2g3v0648050, Lj2g3v0692470, Lj2g3v0743160, Lj2g3v0914200,
Lj2g3v1647980, Lj2g3v1647990, Lj2g3v1648000, Lj2g3v1728930, Lj2g3v1779750, Lj2g3v2088180, Lj2g3v2315160, Lj2g3v2748870, Lj2g3v2829860, Lj2g3v3007570, Lj2g3v3022910, Lj3g3v0370430, Lj3g3v0597310, Lj3g3v0938140, Lj3g3v0966660, Lj3g3v1061300, Lj3g3v1421830, Lj3g3v1619390, Lj3g3v2097050, Lj3g3v2414280, Lj3g3v2576100, Lj3g3v2576970, Lj3g3v2577090, Lj3g3v2875730, Lj3g3v2875740,
Lj3g3v2888500, Lj3g3v2948580, Lj3g3v2994550, Lj3g3v3337970, Lj4g3v0070820, Lj4g3v0070840, Lj4g3v0684240, Lj4g3v1511470, Lj4g3v2267580, Lj4g3v2374850, Lj4g3v2403200, Lj4g3v2603690, Lj4g3v2717130, Lj4g3v2717140, Lj4g3v2828960, Lj5g3v0706680, Lj5g3v1171060, Lj5g3v1171080, Lj5g3v1533490, Lj5g3v1699150, Lj5g3v1699160, Lj5g3v1829390, Lj5g3v1949490, Lj5g3v1961200, Lj5g3v2027220,
Lj5g3v2045520, Lj5g3v2112100, Lj6g3v0920880, Lj6g3v1126350, Lj6g3v1160780, Lj6g3v1211780, Lj6g3v1412720, Lj6g3v1491470, Lj6g3v1587700, Lj6g3v1641190, Lj6g3v1641200, Lj6g3v1692790, Lj6g3v1692810, Lj6g3v1875700, Lj6g3v1934080, Lj6g3v1946340, Lj6g3v1966780
